S-adenosyl-L-methionine biosynthesis in Acinetobacter gandensis

Class: Amino-acid biosynthesis. Proteins placed by automatic annotation (unreviewed entries).

Sub-pathway: S-adenosyl-L-methionine from L-methionine
Step 1 of 1: methionine adenosyltransferase (EC 2.5.1.6). Genes: metK (A9J31_11620, A0A1A7RGI6)
  L-methionine + ATP + H2O = S-adenosyl-L-methionine + phosphate + diphosphate [RHEA:21080]
